Oxidative Phosphorylation in Rhodospirillum centenum SW SW ATCC 51521
Subsystem of EMBL GEMs Rhodospirillum centenum SW SW ATCC 51521, a genome-scale metabolic model of Rhodospirillum centenum SW SW ATCC 51521. It holds 17 reactions and 19 genes.
The model file names no subsystems; reactions are grouped by the subsystem or pathway that their identifiers have in BiGG, VMH, KEGG or MetaCyc, so a group may be only a fragment of its pathway.

1. Cytochrome oxidase bd (ubiquinol-8: 2 protons)
   2 H+ [cytosol] + 0.5 O2 [cytosol] + Ubiquinol-8 [cytosol] -> H2O [cytosol] + Ubiquinone-8 [cytosol] + 2 H+ [extracellular space]
   Genes: WP_012569149.1 and WP_012569150.1

2. Cytochrome oxidase bd (ubiquinol-8: 2 protons) (periplasm)
   2 H+ [cytosol] + 0.5 O2 [cytosol] + Ubiquinol-8 [cytosol] -> H2O [cytosol] + Ubiquinone-8 [cytosol] + 2 H+ [periplasm]
   Genes: (WP_012565646.1 and WP_041785860.1) or (WP_012569149.1 and WP_012569150.1)

3. Glycerol-3-phosphate dehydrogenase (ubiquinone-8)
   Glycerol 3-phosphate + Ubiquinone-8 -> Dihydroxyacetone phosphate + Ubiquinol-8  (cytosol)
   Genes: WP_012565504.1

4. Glucose dehydrogenase (ubiquinone-8 as acceptor)
   Ubiquinone-8 [cytosol] + D-Glucose [extracellular space] + H2O [extracellular space] -> Ubiquinol-8 [cytosol] + D-Gluconate [extracellular space] + H+ [extracellular space]
   Genes: WP_012569003.1

5. Glucose dehydrogenase (ubiquinone-8 as acceptor) (periplasm)
   Ubiquinone-8 [cytosol] + D-Glucose [periplasm] + H2O [periplasm] -> Ubiquinol-8 [cytosol] + D-Gluconate [periplasm] + H+ [periplasm]
   Genes: WP_012569003.1 or WP_083759199.1

6. NADH dehydrogenase (ubiquinone-8 )
   H+ + NADH + Ubiquinone-8 -> NAD+ + Ubiquinol-8  (cytosol)
   Genes: WP_012566935.1

7. NADH dehydrogenase (demethylmenaquinone-8 & 0 protons)
   2-Demethylmenaquinone 8 + H+ + NADH -> 2-Demethylmenaquinol 8 + NAD+  (cytosol)
   Genes: WP_012566935.1

8. NADPH Quinone Reductase (Ubiquinone-8)
   H+ + NADPH + Ubiquinone-8 -> NADP+ + Ubiquinol-8  (cytosol)
   Genes: WP_012567956.1

9. NAD transhydrogenase, EC 1.6.1.3
   NAD+ + NADPH -> NADH + NADP+  (cytosol)
   Genes: WP_012567247.1 and WP_012567249.1

10. QRr
   H+ + NADPH + Ubiquinone -> NADP+ + Ubiquinol  (cytosol)
   Genes: WP_012567040.1

11. Tetrathionate Dehydrogenase ubiquinone 8  periplasm
   Ubiquinol-8 [cytosol] + Tetrathionate [periplasm] -> Ubiquinone-8 [cytosol] + 2 H+ [periplasm] + 2 Thiosulfate [periplasm]

12. NAD(P) transhydrogenase, EC 1.6.1.1
   NADH [cytosol] + NADP+ [cytosol] + 2 H+ [extracellular space] -> 2 H+ [cytosol] + NAD+ [cytosol] + NADPH [cytosol]
   Genes: WP_012567247.1 and WP_012567249.1

13. NAD(P) transhydrogenase (periplasm), EC 1.6.1.1
   NADH [cytosol] + NADP+ [cytosol] + 2 H+ [periplasm] -> 2 H+ [cytosol] + NAD+ [cytosol] + NADPH [cytosol]
   Genes: WP_012567247.1 and WP_012567249.1

14. Thioredoxin reductase (NADPH), EC 1.8.1.9
   H+ + NADPH + Oxidized thioredoxin -> NADP+ + Reduced thioredoxin  (cytosol)
   Genes: WP_012565862.1 or WP_012568168.1 or WP_012568298.1 or WP_012568689.1 or WP_012568696.1 or (WP_012565862.1 and WP_012567988.1)

15. Cytochrome oxidase bd (menaquinol-8: 2 protons) (periplasm)
   2 H+ [cytosol] + Menaquinol 8 [cytosol] + 0.5 O2 [cytosol] -> H2O [cytosol] + Menaquinone 8 [cytosol] + 2 H+ [periplasm]
   Genes: WP_012569149.1 and WP_012569150.1

16. NADH dehydrogenase (menaquinone-8 & 0 protons)
   H+ + Menaquinone 8 + NADH -> Menaquinol 8 + NAD+  (cytosol)
   Genes: WP_012566935.1 or WP_012567117.1

17. NADPH Quinone Reductase (Menaquinone-8)
   H+ + Menaquinone 8 + NADPH -> Menaquinol 8 + NADP+  (cytosol)
   Genes: WP_012567117.1

Genes: WP_012569149.1, WP_012569150.1, WP_012565646.1, WP_041785860.1, WP_012565504.1, WP_012569003.1, WP_083759199.1, WP_012566935.1, WP_012567117.1, WP_012567956.1, WP_012567247.1, WP_012567249.1, WP_012567040.1, WP_012565862.1, WP_012568168.1, WP_012568298.1, WP_012568689.1, WP_012568696.1, WP_012567988.1